# GSTF8
Organism: Arabidopsis thaliana
Protein name: Glutathione S-transferase F8, chloroplastic

Receptors in cell-cell communication lists:
1. AT1G16260: listed by PlantPhoneDB; from orthologs
2. AT1G17910: listed by PlantPhoneDB; from orthologs
3. AT1G19390: listed by PlantPhoneDB; from orthologs
4. AT1G25390: listed by PlantPhoneDB; from orthologs
5. AT1G69730: listed by PlantPhoneDB; from orthologs
6. AT1G69910: listed by PlantPhoneDB; from orthologs
7. AT2G23450: listed by PlantPhoneDB; from orthologs
8. AT3G25490: listed by PlantPhoneDB; from orthologs
9. AT3G53840: listed by PlantPhoneDB; from orthologs
10. AT4G31100: listed by PlantPhoneDB; from orthologs
11. AT4G31110: listed by PlantPhoneDB; from orthologs
12. AT5G02070: listed by PlantPhoneDB; from orthologs
13. AT5G66790: listed by PlantPhoneDB; from orthologs
14. RFO1: listed by PlantPhoneDB; from orthologs
15. WAK1 (Wall-associated receptor kinase 1): listed by PlantPhoneDB; from orthologs
16. WAK2 (Wall-associated receptor kinase 2): listed by PlantPhoneDB; from orthologs
17. WAK3 (Wall-associated receptor kinase 3): listed by PlantPhoneDB; from orthologs
18. WAK4 (Wall-associated receptor kinase 4): listed by PlantPhoneDB; from orthologs
19. WAK5 (Wall-associated receptor kinase 5): listed by PlantPhoneDB; from orthologs
20. WAKL1 (Wall-associated receptor kinase-like 1): listed by PlantPhoneDB; from orthologs
21. WAKL10 (Wall-associated receptor kinase-like 10): listed by PlantPhoneDB; from orthologs
22. WAKL2 (Wall-associated receptor kinase-like 2): listed by PlantPhoneDB; from orthologs
23. WAKL3 (Wall-associated receptor kinase-like 3): listed by PlantPhoneDB; from orthologs
24. WAKL4 (Wall-associated receptor kinase-like 4): listed by PlantPhoneDB; from orthologs
25. WAKL5 (Wall-associated receptor kinase-like 5): listed by PlantPhoneDB; from orthologs
26. WAKL6 (Wall-associated receptor kinase-like 6): listed by PlantPhoneDB; from orthologs